L-tryptophan biosynthesis in Pseudolactococcus reticulitermitis

Class: Amino-acid biosynthesis. Proteins placed by automatic annotation (unreviewed entries).

Sub-pathway: L-tryptophan from chorismate
Step 1 of 5: anthranilate synthase (EC 4.1.3.27). Genes: trpE (RsY01_234, A0A224XAA2)
  chorismate + L-glutamine = anthranilate + pyruvate + L-glutamate + H(+) [RHEA:21732]
Step 2 of 5: anthranilate phosphoribosyltransferase (EC 2.4.2.18). Genes: trpD (RsY01_230, A0A224XAD2)
  N-(5-phospho-beta-D-ribosyl)anthranilate + diphosphate = 5-phospho-alpha-D-ribose 1-diphosphate + anthranilate [RHEA:11768]
Step 3 of 5: phosphoribosylanthranilate isomerase (EC 5.3.1.24). Genes: trpF (RsY01_227, A0A224WWE0)
  N-(5-phospho-beta-D-ribosyl)anthranilate = 1-(2-carboxyphenylamino)-1-deoxy-D-ribulose 5-phosphate [RHEA:21540]
Step 4 of 5: indole-3-glycerol-phosphate synthase (EC 4.1.1.48). Genes: trpC (RsY01_228, A0A224WWC0)
  1-(2-carboxyphenylamino)-1-deoxy-D-ribulose 5-phosphate + H(+) = (1S,2R)-1-C-(indol-3-yl)glycerol 3-phosphate + CO2 + H2O [RHEA:23476]
Step 5 of 5: tryptophan synthase (EC 4.2.1.20). Genes: trpB (RsY01_225, A0A224X146), trpA (RsY01_224, A0A224XA92)
  (1S,2R)-1-C-(indol-3-yl)glycerol 3-phosphate + L-serine = D-glyceraldehyde 3-phosphate + L-tryptophan + H2O [RHEA:10532]
